Protein export - Neokomagataea tanensis
KEGG pathway ntn03060
Organism: Neokomagataea tanensis (Prokaryotes > Bacteria > Alphaproteobacteria > Neokomagataea)
Genes are placed on KEGG's reference pathway by orthology. The organism may not use every step.
Class: Genetic Information Processing > Folding, sorting and degradation

## Genes
* secY (D5366_01715): preprotein translocase subunit SecY [K03076]
* secE (D5366_03155): preprotein translocase subunit SecE [K03073]
* secG (D5366_10715): preprotein translocase subunit SecG [K03075]
* secD (D5366_11205): protein translocase subunit SecD [K03072]
* secF (D5366_11200): protein translocase subunit SecF [K03074]
* yajC (D5366_05830): preprotein translocase subunit YajC [K03210]
* yidC (D5366_05970): membrane protein insertase YidC [K03217]
* secA (D5366_02520): preprotein translocase subunit SecA [K03070; EC 7.4.2.8]
* secB (D5366_08000): protein-export chaperone SecB [K03071]
* D5366_10495: preprotein translocase subunit SecB [K03071]
* D5366_01525: signal recognition particle protein [K03106; EC 3.6.5.4]
* ftsY (D5366_05285): signal recognition particle-docking protein FtsY [K03110]
* D5366_03230: twin-arginine translocase TatA/TatE family subunit [K03116]
* tatB (D5366_09295): twin-arginine translocase subunit TatB [K03117]
* tatC (D5366_09300): twin-arginine translocase subunit TatC [K03118]
* lepB (D5366_05870): signal peptidase I [K03100; EC 3.4.21.89]
* lspA (D5366_03195): signal peptidase II [K03101; EC 3.4.23.36]
